AGORA2 Lactobacillus oris PB013 T2 3: Drug metabolism
Organism: Lactobacillus oris PB013 T2 3
4 reactions and 2 genes.
Reactions are grouped by the subsystem they have in other AGORA2 strains.

reaction | equation | compartment | EC | gene rule | PMID
56DFURADH: Dihydrouracil Dehydrogenase (NADP) (5,6-dihydro-fluorouracil) | 5,6-Dihydro-5-fluorouracil + NADP+ <-> 5-Fluorouracil + H+ + NADPH | cytoplasm | - | 908339.3.103_36.peg | -
CAP_NR: Chloramphenicol Microbiota nitroreduction | Chloramphenicol + H+ + NADPH <-> H2O + NADP+ + Nitrosochloramphenicol | cytoplasm | - | 908339.3.1130.peg | -
CZP_NR: Clonazepam Microbiota nitroreduction | Clonazepam + 3 H+ + 3 NADPH <-> 7-Aminoclonazepam + 2 H2O + 3 NADP+ | cytoplasm | - | 908339.3.1130.peg | -
NZP_NR: Nitrazepam Microbiota nitroreduction | 3 H+ + 3 NADPH + Nitrazepam, Benzalin, Neozepam <-> 7-Amino Nitrozepam + 2 H2O + 3 NADP+ | cytoplasm | - | 908339.3.1130.peg | -

Genes: 908339.3.103_36.peg, 908339.3.1130.peg